Vitamin B6 metabolism - Janthinobacterium tructae
KEGG pathway jas00750
Organism: Janthinobacterium tructae (Prokaryotes > Bacteria > Betaproteobacteria > Janthinobacterium)
The steps and any description are KEGG's general ones. This genome's genes are matched to them by orthology.
Class: Metabolism > Metabolism of cofactors and vitamins

[Pyridoxal phosphate biosynthesis, erythrose-4P => pyridoxal-P (module M00124, partly present)]
(1) D-Erythrose 4-phosphate <=> 4-Phospho-D-erythronate. Reaction R01825. No gene is listed for this step.
(2) 4-Phospho-D-erythronate <=> 2-Oxo-3-hydroxy-4-phosphobutanoate. Reaction R04210. No gene is listed for this step.
(3) 2-Oxo-3-hydroxy-4-phosphobutanoate <=> O-Phospho-4-hydroxy-L-threonine. O-Phospho-4-hydroxy-L-threonine + 2-Oxoglutarate <=> 2-Oxo-3-hydroxy-4-phosphobutanoate + L-Glutamate (R05085, EC 2.6.1.52). Catalysed by phosphoserine aminotransferase: serC (FJQ89_24625).
(4) O-Phospho-4-hydroxy-L-threonine => 2-Amino-3-oxo-4-phosphonooxybutyrate. O-Phospho-4-hydroxy-L-threonine + NAD+ <=> 2-Amino-3-oxo-4-phosphonooxybutyrate + NADH + H+ (R05681, EC 1.1.1.262). Catalysed by 4-hydroxythreonine-4-phosphate dehydrogenase: pdxA (FJQ89_16445).
(5) 2-Amino-3-oxo-4-phosphonooxybutyrate => 3-Amino-2-oxopropyl phosphate. 2-Amino-3-oxo-4-phosphonooxybutyrate <=> 3-Amino-2-oxopropyl phosphate + CO2 (R07406, EC 1.1.1.262). Catalysed by 4-hydroxythreonine-4-phosphate dehydrogenase: pdxA.
(6) 3-Amino-2-oxopropyl phosphate => Pyridoxine phosphate. 3-Amino-2-oxopropyl phosphate + 1-Deoxy-D-xylulose 5-phosphate <=> Pyridoxine phosphate + Orthophosphate + 2 H2O (R05838, EC 2.6.99.2). Catalysed by pyridoxine 5-phosphate synthase: pdxJ (FJQ89_09720), FJQ89_13950.
(7) Pyridoxine phosphate => Pyridoxal phosphate. Reaction R00278. No gene is listed for this step.

[Further reactions]
- O-Phospho-4-hydroxy-L-threonine => 4-Hydroxy-L-threonine. O-Phospho-4-hydroxy-L-threonine + H2O <=> 4-Hydroxy-L-threonine + Orthophosphate (R05086, EC 4.2.3.1). Catalysed by threonine synthase: FJQ89_03870.
